# Protein homeostasis > autophagy > phagophore expansion > membrane shuttling > ATG9-2-18 membrane-recruiting complex > component ATG2

Organism: Oryza sativa ssp. japonica
Source: MapMan bin assignment (PLAZA 5.0)

Genes assigned to this bin (1):
- LOC4340716 (autophagy-related protein 2)

Identifier: 19.3.3.5.1.2
Parent bin: Protein homeostasis > autophagy > phagophore expansion > membrane shuttling > ATG9-2-18 membrane-recruiting complex
